Calcium signaling pathway - Castor canadensis (American beaver)
KEGG pathway ccan04020
Organism: Castor canadensis (American beaver) (Eukaryotes > Animals > Mammals > Rodents)
Genes are placed on KEGG's reference pathway by orthology. The organism may not use every step.
Class: Environmental Information Processing > Signal transduction

Ca2+ that enters the cell from the outside is a principal source of signal Ca2+. Entry of Ca2+ is driven by the presence of a large electrochemical gradient across the plasma membrane. Cells use this external source of signal Ca2+ by activating various entry channels with widely different properties. The voltage-operated channels (VOCs) are found in excitable cells and generate the rapid Ca2+ fluxes that control fast cellular processes. There are many other Ca2+-entry channels, such as the receptor-operated channels (ROCs), for example the NMDA (N-methyl-D-aspartate) receptors (NMDARs) that respond to glutamate. There also are second-messenger-operated channels (SMOCs) and store-operated channels (SOCs). The other principal source of Ca2+ for signalling is the internal stores that are located primarily in the endoplasmic/sarcoplasmic reticulum (ER/SR), in which inositol-1,4,5-trisphosphate receptors (IP3Rs) or ryanodine receptors (RYRs) regulate the release of Ca2+. The principal activator of these channels is Ca2+ itself and this process of Ca2+-induced Ca2+ release is central to the mechanism of Ca2+ signalling. Various second messengers or modulators also control the release of Ca2+. IP3, which is generated by pathways using different isoforms of phospholipase C (PLCbeta, delta, epsilon, gamma and zeta), regulates the IP3Rs. Cyclic ADP-ribose (cADPR) releases Ca2+ via RYRs. Nicotinic acid adenine dinucleotide phosphate (NAADP) may activate a distinct Ca2+ release mechanism on separate acidic Ca2+ stores. Ca2+ release via the NAADP-sensitive mechanism may also feedback onto either RYRs or IP3Rs. cADPR and NAADP are generated by CD38. This enzyme might be sensitive to the cellular metabolism, as ATP and NADH inhibit it. The influx of Ca2+ from the environment or release from internal stores causes a very rapid and dramatic increase in cytoplasmic calcium concentration, which has been widely exploited for signal transduction. Some proteins, such as troponin C (TnC) involved in muscle contraction, directly bind to and sense Ca2+. However, in other cases Ca2+ is sensed through intermediate calcium sensors such as calmodulin (CALM).

## Interactions and regulation (reference wiring, genes placed by orthology)
* Slc8a1/Slc8a2/109700068 [SLC8A] is linked to Sodium cation and Calcium cation (relation type not given).
* Calcium cation is linked to Plcd4/Plcd3/Plcd1 and Mcu (relation type not given).
* Plcd4/Plcd3/Plcd1 is linked to Itpr1 group (Itpr1, Itpr2, Itpr3, 109674831 [ITPR2]) via D-myo-Inositol 1,4,5-trisphosphate.
* Plcd4/Plcd3/Plcd1 is linked to Prkca/Prkcb/Prkcg via Diacylglycerol.
* Itpr1 group is linked to Calcium cation (relation type not given).
* Prkca/Prkcb/Prkcg is linked to Calcium cation (relation type not given).
* Chrm1 group (Chrm1, Chrm3, Chrm5, Adrb1, Adrb2, Adrb3, Drd1, Hrh2, Htr4, Htr5a, Htr6, Htr7, Adora2a, Adora2b, Drd5, 109691844 [HTR5]) activates Gnas/Gnal/109692786 [GNAS].
* Gnas/Gnal/109692786 [GNAS] activates Adcy1 group (Adcy1, Adcy2, Adcy3, Adcy4, Adcy7, Adcy8, 109681681 [ADCY9], 109681696 [ADCY9]).
* Adcy1 group is linked to Prkaca/Prkacb/109688701 [PKA] via 3',5'-Cyclic AMP.
* Prkaca/Prkacb/109688701 [PKA] inhibits Pln by phosphorylation.
* Pln inhibits Atp2a2 group (Atp2a2, Atp2a1, Atp2a3, 109681722 [ATP2A]).
* Atp2a2 group is linked to Calcium cation (relation type not given).
* Atp2b3 group (Atp2b3, Atp2b2, Atp2b1, Atp2b4) is linked to Calcium cation (relation type not given).
* Stim1/Stim2 activates Orai1/Orai2/Orai3.
* Orai1/Orai2/Orai3 is linked to Calcium cation (relation type not given).
* Sln group (Sln, Mrln, Arln, Erln) inhibits Atp2a2 group.
* The complex of Vdac1 group (Vdac1, Vdac2, Vdac3, 109700211 [VDAC2]) + Ppif + Slc25a5 group (Slc25a5, Slc25a31, Slc25a4, Slc25a6) is linked to Calcium cation (relation type not given).
* Tnnc1/Tnnc2 is linked to Calcium cation (relation type not given).
* Cacna1d/Cacna1f/Cacna1s is linked to Calcium cation (relation type not given).
* Cacna1d/Cacna1f/Cacna1s activates Ryr1/Ryr2/Ryr3.
* Ryr1/Ryr2/Ryr3 is linked to Calcium cation (relation type not given).
* Cacna1a/Cacna1b/Cacna1e is linked to Calcium cation (relation type not given).
* Cacna1g/Cacna1h/Cacna1i is linked to Calcium cation (relation type not given).
* Grin1 group (Grin1, Grin2b, Grin2c, Grin3a, Grin3b, P2rx1, P2rx2, P2rx3, P2rx4, P2rx5, P2rx6, P2rx7, 109674332 [CHRNA7]) is linked to Calcium cation (relation type not given).
* Hrc binds Trdn.
* Hrc binds Atp2a2 group.
* Phkg1 group (Phkg1, Phkg2, Phka2, Phkb, 109687830 [PHKA_B]) binds Calml4 group (Calml4, Calm3, Calml6, Calm2, Calm1, Calml5, Calml3, 109674302 [CALM], 109674958 [CALM], 109680203 [CALM], 109691756 [CALM], 109700908 [CALM]).
* Calml4 group activates Mylk2/Mylk4/109677703 [MYLK], Pde1c/Pde1a/Pde1b and Adcy1/Adcy3/Adcy8.
* Calml4 group is linked to Calcium cation (relation type not given).
* Calml4 group binds Nos1/Nos2/Nos3.
* Ppp3cc group (Ppp3cc, Ppp3cb, Ppp3ca, Ppp3r1, Ppp3r2) binds Calml4 group.
* Ppp3cc group activates Nfatc1 group (Nfatc1, Nfatc2, Nfatc3, Nfatc4) and Tfeb by dephosphorylation.
* Camk1d group (Camk1d, Camk1, Camk1g, Camk2d, Camk2b, Camk2a, Camk2g, Camk4) binds Calml4 group.
* Egf group (Egf, Tgfa, Pdgfa, Pdgfb, Pdgfc, Pdgfd, Fgf1, Fgf16, Fgf9, Fgf7, Fgf10, Fgf8, Fgf22, Fgf17, Fgf4, Fgf3, Fgf18, Fgf20, Fgf6, Fgf5, Fgf21, Fgf23, Vegfa, Vegfb, Vegfc, Ngf, Mst1, Gdnf) activates Egfr group (Egfr, Erbb2, Erbb3, Pdgfra, Pdgfrb, Fgfr1, Fgfr2, Fgfr3, Fgfr4, Flt1, Flt4, Kdr, Ntrk1, Ntrk2, Ntrk3, Met, Mst1r, Ret, 109702274 [PDGFRA]).
* Egfr group activates Plcg1/Plcg2.
* Plcg1/Plcg2 is linked to Itpr1 group via D-myo-Inositol 1,4,5-trisphosphate.
* Plcg1/Plcg2 is linked to Prkca/Prkcb/Prkcg via Diacylglycerol.
* F2r group (F2r, Bdkrb1, Bdkrb2, Chrm1, Chrm2, Chrm3, Adra1a, Adra1b, Adra1d, Hrh1, Htr2c, Htr2b, Htr2a, Agtr1, Grpr, Cckar, Cckbr, Cxcr4, Ednra, Ednrb, Ntsr1, Tacr1, Tacr2, Tacr3, Avpr1a, Avpr1b, Lhcgr, Ptger1, Ptger3, Ptgfr, Tbxa2r, Ptafr, Trhr, Ltb4r2, Cysltr1, Cysltr2, Grm5, 109674569 [OXTR], 109689259 [TRHR], 109692769 [TRHR]) activates Gnaq group (Gnaq, Gna11, Gna14, Gna15, 109699980 [GNAQ], 109700025 [GNAQ]).
* Gnaq group activates Plcb3/Plcb1/Plcb2.
* Plcb3/Plcb1/Plcb2 is linked to Itpr1 group via D-myo-Inositol 1,4,5-trisphosphate.
* Plcb3/Plcb1/Plcb2 is linked to Prkca/Prkcb/Prkcg via Diacylglycerol.
* 109677916 [IGH] activates Plcg1/Plcg2.
* Plce1 is linked to Itpr1 group via D-myo-Inositol 1,4,5-trisphosphate.
* Plce1 is linked to Prkca/Prkcb/Prkcg via Diacylglycerol.
* Plce1 is linked to 3',5'-Cyclic AMP (relation type not given).
* Plcz1 is linked to Itpr1 group via D-myo-Inositol 1,4,5-trisphosphate.
* Plcz1 is linked to Prkca/Prkcb/Prkcg via Diacylglycerol.
* Casq1/Casq2 binds the complex of Trdn + Asph + Ryr1/Ryr2/Ryr3.
* Ptk2b is linked to Calcium cation (relation type not given).
* Cd38 is linked to Ryr1/Ryr2/Ryr3 via Cyclic ADP-ribose.
* Cd38 is linked to ATP and NADH (relation type not given).
* Cd38 is linked to Tpcn1/Tpcn2 via Nicotinic acid adenine dinucleotide phosphate.
* Tpcn1/Tpcn2 is linked to Calcium cation (relation type not given).
* Sphk2/Sphk1 is linked to Sphingosine 1-phosphate (relation type not given).
* 1-Phosphatidyl-1D-myo-inositol 3,5-bisphosphate is linked to Tpcn1/Tpcn2 and Mcoln1/Mcoln2/Mcoln3 (relation type not given).
* Mcoln1/Mcoln2/Mcoln3 is linked to Calcium cation (relation type not given).
* Itpkb/Itpka/Itpkc is linked to Calcium cation (relation type not given).

## Genes
* Asph (109678257): aspartyl\/asparaginyl beta-hydroxylase-like [K00476; EC 1.14.11.16]
* Asph (109697332): aspartyl\/asparaginyl beta-hydroxylase isoform X1 [K00476; EC 1.14.11.16]
* Phkg1 (109677759): phosphorylase b kinase gamma catalytic chain, skeletal muscle/heart isoform [K00871; EC 2.7.11.19]
* Phkg2 (109682498): phosphorylase b kinase gamma catalytic chain, liver/testis isoform [K00871; EC 2.7.11.19]
* 109677703: LOW QUALITY PROTEIN: myosin light chain kinase family member 4-like [K00907; EC 2.7.11.18]
* Mylk2 (109691764): myosin light chain kinase 2, skeletal/cardiac muscle [K00907; EC 2.7.11.18]
* Mylk4 (109700226): myosin light chain kinase family member 4 isoform X1 [K00907; EC 2.7.11.18]
* Itpkb (109690751): LOW QUALITY PROTEIN: inositol-trisphosphate 3-kinase B [K00911; EC 2.7.1.127]
* Itpka (109693130): LOW QUALITY PROTEIN: inositol-trisphosphate 3-kinase A [K00911; EC 2.7.1.127]
* Itpkc (109697666): inositol-trisphosphate 3-kinase C isoform X1 [K00911; EC 2.7.1.127]
* Plcg1 (109683399): 1-phosphatidylinositol 4,5-bisphosphate phosphodiesterase gamma-1 [K01116; EC 3.1.4.11]
* Cd38 (109691561): ADP-ribosyl cyclase/cyclic ADP-ribose hydrolase 1 [K01242; EC 3.2.2.6, 2.4.99.20]
* 109674302: calmodulin-alpha-like [K02183]
* 109674958: serine/threonine-protein phosphatase with EF-hands 1-like [K02183]
* 109680203: calmodulin-alpha-like [K02183]
* Calml4 (109688234): calmodulin-like protein 4 [K02183]
* Calm3 (109691221): calmodulin [K02183]
* Calml6 (109691449): LOW QUALITY PROTEIN: calmodulin-like protein 6 [K02183]
* 109691756: calmodulin-alpha-like [K02183]
* Calm2 (109696281): calmodulin [K02183]
* Calm1 (109699140): calmodulin [K02183]
* Calml5 (109700840): calmodulin-like protein 5 [K02183]
* Calml3 (109700844): calmodulin-like protein 3 [K02183]
* 109700908: calmodulin [K02183]
* Ngf (109676961): LOW QUALITY PROTEIN: beta-nerve growth factor [K02582]
* Prkca (109687351): protein kinase C alpha type isoform X1 [K02677; EC 2.7.11.13]
* Ntrk1 (109686202): high affinity nerve growth factor receptor isoform X1 [K03176; EC 2.7.10.1]
* F2r (109701102): LOW QUALITY PROTEIN: proteinase-activated receptor 1 [K03914]
* Bdkrb1 (109697558): B1 bradykinin receptor [K03915]
* Bdkrb2 (109697562): B2 bradykinin receptor [K03916]
* Chrm1 (109693848): muscarinic acetylcholine receptor M1 [K04129]
* Chrm2 (109677776): muscarinic acetylcholine receptor M2 [K04130]
* Chrm3 (109678968): muscarinic acetylcholine receptor M3 [K04131]
* Chrm5 (109689428): muscarinic acetylcholine receptor M5 [K04133]
* Adra1a (109677899): alpha-1A adrenergic receptor [K04135]
* Adra1b (109693948): alpha-1B adrenergic receptor [K04136]
* Adra1d (109700361): alpha-1D adrenergic receptor [K04137]
* Adrb1 (109678400): beta-1 adrenergic receptor [K04141]
* Adrb2 (109699099): beta-2 adrenergic receptor [K04142]
* Adrb3 (109675221): beta-3 adrenergic receptor [K04143]
* Drd1 (109691228): D(1A) dopamine receptor [K04144]
* Hrh1 (109694950): LOW QUALITY PROTEIN: histamine H1 receptor [K04149]
* Hrh2 (109691223): histamine H2 receptor isoform X1 [K04150]
* Htr2c (109674862): 5-hydroxytryptamine receptor 2C [K04157]
* Htr2b (109681473): 5-hydroxytryptamine receptor 2B isoform X1 [K04157]
* Htr2a (109694580): 5-hydroxytryptamine receptor 2A [K04157]
* Htr4 (109676489): 5-hydroxytryptamine receptor 4 [K04160]
* Htr5a (109679042): 5-hydroxytryptamine receptor 5A [K04161]
* 109691844: 5-hydroxytryptamine receptor 5B-like [K04161]
* Htr6 (109687470): 5-hydroxytryptamine receptor 6 [K04162]
* Htr7 (109699983): 5-hydroxytryptamine receptor 7 isoform X1 [K04163]
* Agtr1 (109682820): type-1 angiotensin II receptor [K04166]
* Grpr (109674013): gastrin-releasing peptide receptor [K04169]
* Cxcr4 (109695609): C-X-C chemokine receptor type 4 [K04189]
* Cckar (109679925): cholecystokinin receptor type A [K04194]
* Cckbr (109699913): gastrin\/cholecystokinin type B receptor isoform X1 [K04195]
* Ednra (109697650): endothelin-1 receptor [K04197]
* Ednrb (109676310): endothelin B receptor [K04198]
* Ntsr1 (109692855): neurotensin receptor type 1 [K04211]
* Tacr1 (109674602): substance-P receptor [K04222]
* Tacr2 (109684943): substance-K receptor [K04223]
* Tacr3 (109677511): neuromedin-K receptor [K04224]
* Avpr1a (109699385): vasopressin V1a receptor [K04226]
* Avpr1b (109697225): vasopressin V1b receptor [K04227]
* 109674569: LOW QUALITY PROTEIN: oxytocin receptor-like [K04229]
* Lhcgr (109678625): lutropin-choriogonadotropic hormone receptor [K04248]
* Ptger1 (109687610): prostaglandin E2 receptor EP1 subtype [K04258]
* Ptger3 (109703166): prostaglandin E2 receptor EP3 subtype [K04260]
* Ptgfr (109674944): prostaglandin F2-alpha receptor [K04262]
* Tbxa2r (109687045): thromboxane A2 receptor [K04264]
* Adora2a (109690509): adenosine receptor A2a [K04266]
* Adora2b (109699496): adenosine receptor A2b [K04267]
* Ptafr (109695894): LOW QUALITY PROTEIN: platelet-activating factor receptor [K04279]
* 109689259: LOW QUALITY PROTEIN: thyrotropin-releasing hormone receptor-like [K04282]
* 109692769: LOW QUALITY PROTEIN: thyrotropin-releasing hormone receptor-like [K04282]
* Trhr (109697311): thyrotropin-releasing hormone receptor isoform X1 [K04282]
* Ltb4r2 (109685841): leukotriene B4 receptor 2 [K04297]
* Cysltr1 (109701113): cysteinyl leukotriene receptor 1 [K04322]
* Cysltr2 (109691100): cysteinyl leukotriene receptor 2 isoform X1 [K04323]
* Cacna1a (109681262): LOW QUALITY PROTEIN: voltage-dependent P/Q-type calcium channel subunit alpha-1A [K04344]
* Prkaca (109681298): cAMP-dependent protein kinase catalytic subunit alpha [K04345; EC 2.7.11.11]
* 109688701: cAMP-dependent protein kinase catalytic subunit beta [K04345; EC 2.7.11.11]
* Prkacb (109688706): cAMP-dependent protein kinase catalytic subunit beta-like [K04345; EC 2.7.11.11]
* Ppp3cc (109681777): LOW QUALITY PROTEIN: serine/threonine-protein phosphatase 2B catalytic subunit gamma isoform [K04348; EC 3.1.3.16]
* Ppp3cb (109682626): serine/threonine-protein phosphatase 2B catalytic subunit beta isoform isoform X1 [K04348; EC 3.1.3.16]
* Ppp3ca (109688186): LOW QUALITY PROTEIN: serine\/threonine-protein phosphatase 2B catalytic subunit alpha isoform-like [K04348; EC 3.1.3.16]
* Egf (109700925): LOW QUALITY PROTEIN: pro-epidermal growth factor [K04357]
* Fgf16 (109675784): fibroblast growth factor 16 [K04358]
* Fgf9 (109675851): fibroblast growth factor 9 [K04358]
* Fgf7 (109676636): fibroblast growth factor 7 [K04358]
* Fgf10 (109680643): fibroblast growth factor 10 [K04358]
* Fgf8 (109691333): fibroblast growth factor 8 isoform X1 [K04358]
* Fgf22 (109693681): fibroblast growth factor 22 [K04358]
* Fgf17 (109695172): fibroblast growth factor 17 isoform X1 [K04358]
* Fgf4 (109696354): fibroblast growth factor 4 [K04358]
* Fgf3 (109696355): fibroblast growth factor 3 [K04358]
* Fgf18 (109696982): fibroblast growth factor 18 [K04358]
* Fgf20 (109698751): fibroblast growth factor 20 [K04358]
* Fgf6 (109702196): fibroblast growth factor 6 [K04358]
* Fgf5 (109702471): fibroblast growth factor 5 [K04358]
* Pdgfa (109684500): platelet-derived growth factor subunit A isoform X1 [K04359]
* Ntrk2 (109677416): BDNF/NT-3 growth factors receptor isoform X1 [K04360; EC 2.7.10.1]
* Egfr (109693753): epidermal growth factor receptor isoform X1 [K04361; EC 2.7.10.1]
* Fgfr1 (109688936): fibroblast growth factor receptor 1 isoform X1 [K04362; EC 2.7.10.1]
* Pdgfra (109685094): LOW QUALITY PROTEIN: platelet-derived growth factor receptor alpha [K04363; EC 2.7.10.1]
* 109702274: LOW QUALITY PROTEIN: platelet-derived growth factor receptor alpha-like [K04363; EC 2.7.10.1]
* Nfatc1 (109686431): nuclear factor of activated T-cells, cytoplasmic 1 isoform X1 [K04446]
* Camk2d (109685908): calcium\/calmodulin-dependent protein kinase type II subunit delta isoform X1 [K04515; EC 2.7.11.17]
* Camk2b (109685909): calcium\/calmodulin-dependent protein kinase type II subunit beta isoform X1 [K04515; EC 2.7.11.17]
* Camk2a (109690704): calcium/calmodulin-dependent protein kinase type II subunit alpha isoform X1 [K04515; EC 2.7.11.17]
* Camk2g (109696394): calcium\/calmodulin-dependent protein kinase type II subunit gamma isoform X1 [K04515; EC 2.7.11.17]
* Grm5 (109674757): LOW QUALITY PROTEIN: metabotropic glutamate receptor 5-like [K04604]
* Gnas (109692784): guanine nucleotide-binding protein G(s) subunit alpha isoforms XLas isoform X1 [K04632]
* 109692786: guanine nucleotide-binding protein G(s) subunit alpha [K04632]
* Gnal (109696090): guanine nucleotide-binding protein G(olf) subunit alpha [K04633]
* 109699980: guanine nucleotide-binding protein G(q) subunit alpha [K04634]
* Gnaq (109699997): guanine nucleotide-binding protein G(q) subunit alpha [K04634]
* 109700025: guanine nucleotide-binding protein G(q) subunit alpha [K04634]
* Gna11 (109691040): guanine nucleotide-binding protein subunit alpha-11 [K04635]
* Gna14 (109699973): guanine nucleotide-binding protein subunit alpha-14 [K04636]
* Gna15 (109691041): guanine nucleotide-binding protein subunit alpha-15 [K04637]
* Sphk2 (109682695): sphingosine kinase 2 [K04718; EC 2.7.1.91]
* Sphk1 (109685588): sphingosine kinase 1 isoform X1 [K04718; EC 2.7.1.91]
* 109674332: neuronal acetylcholine receptor subunit alpha-7 [K04809]
* Cacna1b (109693749): voltage-dependent N-type calcium channel subunit alpha-1B-like isoform X1 [K04849]
* Cacna1d (109674812): voltage-dependent L-type calcium channel subunit alpha-1D isoform X1 [K04851]
* Cacna1e (109680409): voltage-dependent R-type calcium channel subunit alpha-1E isoform X1 [K04852]
* Cacna1f (109697195): voltage-dependent L-type calcium channel subunit alpha-1F [K04853]
* Cacna1g (109681484): LOW QUALITY PROTEIN: voltage-dependent T-type calcium channel subunit alpha-1G [K04854]
* Cacna1h (109690189): voltage-dependent T-type calcium channel subunit alpha-1H-like [K04855]
* Cacna1i (109692658): LOW QUALITY PROTEIN: voltage-dependent T-type calcium channel subunit alpha-1I [K04856]
* Cacna1s (109696593): voltage-dependent L-type calcium channel subunit alpha-1S [K04857]
* Itpr1 (109699340): inositol 1,4,5-trisphosphate receptor type 1 isoform X1 [K04958]
* 109674831: inositol 1,4,5-trisphosphate receptor type 2 [K04959]
* Itpr2 (109687056): LOW QUALITY PROTEIN: inositol 1,4,5-trisphosphate receptor type 2-like [K04959]
* Itpr3 (109686691): LOW QUALITY PROTEIN: inositol 1,4,5-trisphosphate receptor type 3 [K04960]
* Ryr1 (109695821): LOW QUALITY PROTEIN: ryanodine receptor 1 [K04961]
* Ryr2 (109682314): LOW QUALITY PROTEIN: ryanodine receptor 2 [K04962]
* Ryr3 (109689421): ryanodine receptor 3 [K04963]
* Mcoln1 (109694016): mucolipin-1 isoform X1 [K04992]
* Mcoln2 (109699397): mucolipin-2 [K04993]
* Mcoln3 (109699394): mucolipin-3 isoform X1 [K04994]
* Erbb2 (109693877): receptor tyrosine-protein kinase erbB-2 [K05083; EC 2.7.10.1]
* Erbb3 (109686062): receptor tyrosine-protein kinase erbB-3 [K05084; EC 2.7.10.1]
* Pdgfrb (109685664): platelet-derived growth factor receptor beta [K05089; EC 2.7.10.1]
* Fgfr2 (109691649): fibroblast growth factor receptor 2 isoform X1 [K05093; EC 2.7.10.1]
* Fgfr3 (109695016): fibroblast growth factor receptor 3 isoform X1 [K05094; EC 2.7.10.1]
* Fgfr4 (109685768): fibroblast growth factor receptor 4 isoform X1 [K05095; EC 2.7.10.1]
* Flt1 (109694691): vascular endothelial growth factor receptor 1 isoform X1 [K05096; EC 2.7.10.1]
* Flt4 (109700252): LOW QUALITY PROTEIN: vascular endothelial growth factor receptor 3 [K05097; EC 2.7.10.1]
* Kdr (109698964): vascular endothelial growth factor receptor 2 [K05098; EC 2.7.10.1]
* Met (109689877): hepatocyte growth factor receptor isoform X1 [K05099; EC 2.7.10.1]
* Mst1r (109692686): macrophage-stimulating protein receptor [K05100; EC 2.7.10.1]
* Ntrk3 (109678568): NT-3 growth factor receptor isoform X1 [K05101; EC 2.7.10.1]
* Ret (109676742): proto-oncogene tyrosine-protein kinase receptor Ret [K05126; EC 2.7.10.1]
* Grin1 (109687368): glutamate receptor ionotropic, NMDA 1 [K05208]
* Grin2b (109679370): glutamate receptor ionotropic, NMDA 2B [K05210]
* Grin2c (109683576): glutamate receptor ionotropic, NMDA 2C [K05211]
* Grin3a (109696246): glutamate receptor ionotropic, NMDA 3A [K05213]
* Grin3b (109693664): glutamate receptor ionotropic, NMDA 3B isoform X1 [K05214]
* P2rx1 (109694318): P2X purinoceptor 1 isoform X1 [K05215]
* P2rx2 (109686266): P2X purinoceptor 2 isoform X1 [K05216]
* P2rx3 (109688996): P2X purinoceptor 3 [K05217]
* P2rx4 (109699537): P2X purinoceptor 4 [K05218]
* P2rx5 (109694457): P2X purinoceptor 5 isoform X1 [K05219]
* P2rx7 (109679346): P2X purinoceptor 7 [K05220]
* P2rx7 (109701526): P2X purinoceptor 7-like [K05220]
* P2rx6 (109684367): P2X purinoceptor 6 isoform X1 [K05221]
* Vegfa (109682127): vascular endothelial growth factor A isoform X1 [K05448]
* Vegfc (109676954): vascular endothelial growth factor C [K05449]
* Pdgfc (109701575): platelet-derived growth factor C [K05450]
* Pdgfd (109702404): platelet-derived growth factor D [K05450]
* Gdnf (109685455): glial cell line-derived neurotrophic factor [K05452]
* Drd5 (109695699): D(1B) dopamine receptor [K05840]
* Slc8a1 (109684869): sodium/calcium exchanger 1 [K05849]
* Slc8a1 (109684870): sodium/calcium exchanger 1-like [K05849]
* Slc8a2 (109696537): sodium/calcium exchanger 2 isoform X1 [K05849]
* 109700068: sodium/calcium exchanger 3 [K05849]
* Atp2b3 (109681646): plasma membrane calcium-transporting ATPase 3 [K05850; EC 7.2.2.10]
* Atp2b2 (109688961): LOW QUALITY PROTEIN: plasma membrane calcium-transporting ATPase 2 [K05850; EC 7.2.2.10]
* Atp2b1 (109689491): plasma membrane calcium-transporting ATPase 1 isoform X1 [K05850; EC 7.2.2.10]
* Atp2b4 (109694277): plasma membrane calcium-transporting ATPase 4 isoform X1 [K05850; EC 7.2.2.10]
* Pln (109694787): cardiac phospholamban [K05852]
* 109681722: sarcoplasmic\/endoplasmic reticulum calcium ATPase 2-like [K05853; EC 7.2.2.10]
* Atp2a2 (109681743): sarcoplasmic/endoplasmic reticulum calcium ATPase 2 [K05853; EC 7.2.2.10]
* Atp2a1 (109683479): LOW QUALITY PROTEIN: sarcoplasmic/endoplasmic reticulum calcium ATPase 1 [K05853; EC 7.2.2.10]
* Atp2a3 (109694320): sarcoplasmic/endoplasmic reticulum calcium ATPase 3 isoform X1 [K05853; EC 7.2.2.10]
* Plcd4 (109678350): LOW QUALITY PROTEIN: 1-phosphatidylinositol 4,5-bisphosphate phosphodiesterase delta-4 [K05857; EC 3.1.4.11]
* Plcd3 (109691551): 1-phosphatidylinositol 4,5-bisphosphate phosphodiesterase delta-3 isoform X1 [K05857; EC 3.1.4.11]
* Plcd1 (109698346): 1-phosphatidylinositol 4,5-bisphosphate phosphodiesterase delta-1 [K05857; EC 3.1.4.11]
* Plcb3 (109683285): 1-phosphatidylinositol 4,5-bisphosphate phosphodiesterase beta-3 [K05858; EC 3.1.4.11]
* Plcb1 (109684223): 1-phosphatidylinositol 4,5-bisphosphate phosphodiesterase beta-1 [K05858; EC 3.1.4.11]
* Plcb2 (109701244): 1-phosphatidylinositol 4,5-bisphosphate phosphodiesterase beta-2 [K05858; EC 3.1.4.11]
* Plcg2 (109696649): 1-phosphatidylinositol 4,5-bisphosphate phosphodiesterase gamma-2 [K05859; EC 3.1.4.11]
* Plce1 (109681766): 1-phosphatidylinositol 4,5-bisphosphate phosphodiesterase epsilon-1 isoform X1 [K05860; EC 3.1.4.11]
* Plcz1 (109701042): 1-phosphatidylinositol 4,5-bisphosphate phosphodiesterase zeta-1 [K05861; EC 3.1.4.11]
* Vdac1 (109697584): voltage-dependent anion-selective channel protein 1 [K05862]
* Slc25a5 (109675843): ADP/ATP translocase 2 [K05863]
* Slc25a31 (109681419): ADP/ATP translocase 4 [K05863]
* Slc25a4 (109684937): ADP/ATP translocase 1 [K05863]
* Slc25a6 (109688777): ADP/ATP translocase 3 [K05863]
* Tnnc1 (109692463): troponin C, slow skeletal and cardiac muscles [K05865]
* Camk4 (109696025): calcium/calmodulin-dependent protein kinase type IV [K05869; EC 2.7.11.17]
* Ptk2b (109698054): protein-tyrosine kinase 2-beta isoform X1 [K05871; EC 2.7.10.2]
* Ppp3r1 (109693705): calcineurin subunit B type 1 [K06268]
* Ppp3r2 (109696247): calcineurin subunit B type 2 [K06268]
* 109677916: uncharacterized protein LOC109677916 [K06856]
* Phka2 (109684826): phosphorylase b kinase regulatory subunit alpha, liver isoform isoform X1 [K07190]
* 109687830: phosphorylase kinase alpha/beta subunit [K07190]
* Phkb (109693916): phosphorylase kinase alpha/beta subunit [K07190]
* Adcy1 (109694874): LOW QUALITY PROTEIN: adenylate cyclase type 1 [K08041; EC 4.6.1.1]
* Adcy2 (109695818): adenylate cyclase type 2 isoform X1 [K08042; EC 4.6.1.1]
* Adcy3 (109685686): LOW QUALITY PROTEIN: adenylate cyclase type 3 [K08043; EC 4.6.1.1]
* Adcy4 (109685852): adenylate cyclase type 4 isoform X1 [K08044; EC 4.6.1.1]
* Adcy7 (109698373): LOW QUALITY PROTEIN: adenylate cyclase type 7 [K08047; EC 4.6.1.1]
* Adcy8 (109678665): LOW QUALITY PROTEIN: adenylate cyclase type 8 [K08048; EC 4.6.1.1]
* 109681681: adenylate cyclase type 9-like [K08049; EC 4.6.1.1]
* 109681696: adenylate cyclase type 9 [K08049; EC 4.6.1.1]
* Tgfa (109701504): protransforming growth factor alpha [K08774]
* Camk1d (109682439): calcium\/calmodulin-dependent protein kinase type 1D [K08794; EC 2.7.11.17]
* Camk1 (109686994): calcium\/calmodulin-dependent protein kinase type 1 isoform X1 [K08794; EC 2.7.11.17]
* Camk1g (109697855): calcium\/calmodulin-dependent protein kinase type 1G [K08794; EC 2.7.11.17]
* Ppif (109687741): LOW QUALITY PROTEIN: peptidyl-prolyl cis-trans isomerase F, mitochondrial [K09565; EC 5.2.1.8]
* Tnnc2 (109689265): troponin C, skeletal muscle [K12042]
* Nos1 (109686387): LOW QUALITY PROTEIN: nitric oxide synthase, brain [K13240; EC 1.14.13.39]
* Nos2 (109693015): nitric oxide synthase, inducible [K13241; EC 1.14.13.39]
* Nos3 (109694442): nitric oxide synthase, endothelial isoform X1 [K13242; EC 1.14.13.39]
* Pde1c (109679025): calcium\/calmodulin-dependent 3',5'-cyclic nucleotide phosphodiesterase 1C isoform X1 [K13755; EC 3.1.4.17]
* Pde1a (109679261): calcium\/calmodulin-dependent 3',5'-cyclic nucleotide phosphodiesterase 1A [K13755; EC 3.1.4.17]
* Pde1b (109687226): calcium\/calmodulin-dependent 3',5'-cyclic nucleotide phosphodiesterase 1B [K13755; EC 3.1.4.17]
* Tpcn2 (109696028): two pore calcium channel protein 2 isoform X1 [K14077]
* Vdac2 (109693642): LOW QUALITY PROTEIN: voltage-dependent anion-selective channel protein 2 [K15040]
* 109700211: voltage-dependent anion-selective channel protein 2 [K15040]
* Vdac3 (109696398): voltage-dependent anion-selective channel protein 3 isoform X1 [K15041]
* Tfeb (109682165): transcription factor EB [K15590]
* Orai1 (109686395): calcium release-activated calcium channel protein 1 isoform X1 [K16056]
* Orai2 (109681587): protein orai-2 [K16057]
* Orai3 (109682445): protein orai-3 [K16058]
* Stim1 (109681936): stromal interaction molecule 1 isoform X1 [K16059]
* Vegfb (109683276): vascular endothelial growth factor B isoform X1 [K16858]
* Tpcn1 (109681964): two pore calcium channel protein 1 isoform X1 [K16896]
* Nfatc2 (109693688): nuclear factor of activated T-cells, cytoplasmic 2 [K17332]
* Nfatc3 (109691260): nuclear factor of activated T-cells, cytoplasmic 3 isoform X1 [K17333]
* Nfatc4 (109685839): nuclear factor of activated T-cells, cytoplasmic 4 isoform X1 [K17334]
* Pdgfb (109692977): platelet-derived growth factor subunit B isoform X1 [K17386]
* Stim2 (109698322): stromal interaction molecule 2 isoform X1 [K18196]
* Fgf1 (109684968): fibroblast growth factor 1 [K18496]
* Fgf1 (109684969): fibroblast growth factor 1-like [K18496]
* Prkcb (109683738): protein kinase C beta type [K19662; EC 2.7.11.13]
* Prkcg (109693140): protein kinase C gamma type isoform X1 [K19663; EC 2.7.11.13]
* Mcu (109688244): calcium uniporter protein, mitochondrial isoform X1 [K20858]
* Fgf23 (109702197): fibroblast growth factor 23 [K22428]
* Fgf21 (109682677): fibroblast growth factor 21 [K22429]
* Sln (109679367): sarcolipin [K22642]
* Mrln (109697859): myoregulin [K22643]
* Mst1 (109692701): hepatocyte growth factor-like protein [K23441]
* Casq2 (109676960): calsequestrin 2 [K23445]
* Trdn (109701155): triadin [K23449]
* Hrc (109694660): sarcoplasmic reticulum histidine-rich calcium-binding protein [K23450]
* Casq1 (109690075): calsequestrin 1 [K23468]
* Arln (109688594): uncharacterized protein C4orf3 homolog [K26467]
* Erln (109696997): small integral membrane protein 6 [K26468]
